# Ccdc47
Organism: Mus musculus (translated from human by orthology)
Evidence: text mining, prediction, high-throughput screens or automatic expansion of pathway diagrams; not curated as such by hand
Identifier: Q9D024
Protein name: PAT complex subunit CCDC47

Text-mined or predicted regulation:
- Foxa1 (Hepatocyte nuclear factor 3-alpha) regulates transcription of Ccdc47 [PAZAR, DoRothEA confidence D; PMID 21572391]
- Transcription factors without a cited paper, each regulates transcription of Ccdc47: Cebpa, Egr1, Esr1, Ets1, Gata3, Tfap2c [PAZAR, DoRothEA confidence D]; Max, Myc, Usf1 [ENCODE-proximal]; Nr2c2 [ReMap, DoRothEA confidence D]; Stat1 [ARACNe-GTEx, PAZAR, DoRothEA confidence D]